Lysine degradation - Strix uralensis (Ural owl)
KEGG pathway sura00310
Organism: Strix uralensis (Ural owl) (Eukaryotes > Animals > Birds > Strigiformes)
The steps and any description are KEGG's general ones. This genome's genes are matched to them by orthology.
Only part of this genome's gene assignments is listed here.
Class: Metabolism > Amino acid metabolism

Lysine degradation, lysine => saccharopine => acetoacetyl-CoA (module M00032, complete in this genome)
1) L-Lysine => N6-(L-1,3-Dicarboxypropyl)-L-lysine. N6-(L-1,3-Dicarboxypropyl)-L-lysine + NADP+ + H2O <=> L-Lysine + 2-Oxoglutarate + NADPH + H+ (R00716, EC 1.5.1.8). Catalysed by alpha-aminoadipic semialdehyde synthase: AASS (141944094).
2) N6-(L-1,3-Dicarboxypropyl)-L-lysine <=> L-2-Aminoadipate 6-semialdehyde. N6-(L-1,3-Dicarboxypropyl)-L-lysine + NAD+ + H2O <=> L-Glutamate + L-2-Aminoadipate 6-semialdehyde + NADH + H+ (R02313, EC 1.5.1.9). Catalysed by alpha-aminoadipic semialdehyde synthase: AASS.
3) L-2-Aminoadipate 6-semialdehyde => L-2-Aminoadipate. L-2-Aminoadipate 6-semialdehyde + NAD+ + H2O <=> L-2-Aminoadipate + NADH + H+ (R03102, EC 1.2.1.31). Catalysed by aldehyde dehydrogenase family 7 member A1: ALDH7A1 (141937534). Alternatively: L-2-Aminoadipate 6-semialdehyde + NADP+ + H2O <=> L-2-Aminoadipate + NADPH + H+ (R03103, EC 1.2.1.31). Catalysed by aldehyde dehydrogenase family 7 member A1: ALDH7A1.
4) L-2-Aminoadipate <=> 2-Oxoadipate. L-2-Aminoadipate + 2-Oxoglutarate <=> 2-Oxoadipate + L-Glutamate (R01939, EC 2.6.1.39). Catalysed by kynurenine/2-aminoadipate aminotransferase: AADAT (141942692).
5) 2-Oxoadipate + Enzyme N6-(lipoyl)lysine => [Dihydrolipoyllysine-residue succinyltransferase] S-glutaryldihydrolipoyllysine. 2-Oxoadipate + Enzyme N6-(lipoyl)lysine <=> [Dihydrolipoyllysine-residue succinyltransferase] S-glutaryldihydrolipoyllysine + CO2 (R01940, EC 1.2.4.-). Catalysed by 2-oxoadipate dehydrogenase E1 component: DHTKD1 (141943958). Alternatively: 2-Oxoadipate + Thiamin diphosphate <=> 4-Carboxy-1-hydroxybutyryl-ThPP + CO2 (R13166, EC 1.2.4.-). Catalysed by 2-oxoadipate dehydrogenase E1 component: DHTKD1. Then: 4-Carboxy-1-hydroxybutyryl-ThPP + Enzyme N6-(lipoyl)lysine <=> [Dihydrolipoyllysine-residue succinyltransferase] S-glutaryldihydrolipoyllysine + Thiamin diphosphate (R13167, EC 1.2.4.-). Catalysed by 2-oxoadipate dehydrogenase E1 component: DHTKD1.
6) [Dihydrolipoyllysine-residue succinyltransferase] S-glutaryldihydrolipoyllysine => Glutaryl-CoA. Glutaryl-CoA + Enzyme N6-(dihydrolipoyl)lysine <=> CoA + [Dihydrolipoyllysine-residue succinyltransferase] S-glutaryldihydrolipoyllysine (R02571, EC 2.3.1.61). Catalysed by 2-oxoglutarate dehydrogenase E2 component (dihydrolipoamide succinyltransferase): DLST (141943327).
* Alternative to steps 5-6: 2-Oxoadipate => Glutaryl-CoA. 2-Oxoadipate + CoA + NAD+ <=> Glutaryl-CoA + CO2 + NADH + H+ (R01933, EC 1.2.1.-). Catalysed by dihydrolipoyl dehydrogenase: DLD (141944044); 2-oxoglutarate dehydrogenase E2 component (dihydrolipoamide succinyltransferase): DLST; 2-oxoadipate dehydrogenase E1 component: DHTKD1.
7) New starting compound: Enzyme N6-(dihydrolipoyl)lysine => Enzyme N6-(lipoyl)lysine. Enzyme N6-(dihydrolipoyl)lysine + NAD+ <=> Enzyme N6-(lipoyl)lysine + NADH + H+ (R07618, EC 1.8.1.4). Catalysed by dihydrolipoyl dehydrogenase: DLD.
8) From the product of step 6: Glutaryl-CoA => Crotonoyl-CoA. Glutaryl-CoA + Electron-transferring flavoprotein <=> Crotonoyl-CoA + Reduced electron-transferring flavoprotein + CO2 (R02488, EC 1.3.8.6). Catalysed by glutaryl-CoA dehydrogenase: GCDH (141938612).
9) Crotonoyl-CoA => (S)-3-Hydroxybutanoyl-CoA. (S)-3-Hydroxybutanoyl-CoA <=> Crotonoyl-CoA + H2O (R03026, EC 4.2.1.17). Catalysed by enoyl-CoA hydratase: ECHS1 (141945696); enoyl-CoA hydratase / 3-hydroxyacyl-CoA dehydrogenase / 3,2-trans-enoyl-CoA isomerase: EHHADH (141947139); enoyl-CoA hydratase / long-chain 3-hydroxyacyl-CoA dehydrogenase: HADHA (141940402).
10) (S)-3-Hydroxybutanoyl-CoA <=> Acetoacetyl-CoA. (S)-3-Hydroxybutanoyl-CoA + NAD+ <=> Acetoacetyl-CoA + NADH + H+ (R01975, EC 1.1.1.35). Catalysed by 3-hydroxyacyl-CoA dehydrogenase: HADH (141942846); enoyl-CoA hydratase / 3-hydroxyacyl-CoA dehydrogenase / 3,2-trans-enoyl-CoA isomerase: EHHADH.

Further reactions
* Acetoacetyl-CoA => Acetyl-CoA. 2 Acetyl-CoA <=> CoA + Acetoacetyl-CoA (R00238, EC 2.3.1.9). Catalysed by acetyl-CoA C-acetyltransferase: ACAT1 (141939758), ACAT2 (141940996).
* L-Pipecolate => (S)-2,3,4,5-Tetrahydropyridine-2-carboxylate. L-Pipecolate + Oxygen <=> (S)-2,3,4,5-Tetrahydropyridine-2-carboxylate + Hydrogen peroxide (R02204, EC 1.5.3.7). Catalysed by sarcosine oxidase / L-pipecolate oxidase: PIPOX (141952517).
* Protein lysine => Procollagen 5-hydroxy-L-lysine. Protein lysine + 2-Oxoglutarate + Oxygen <=> Procollagen 5-hydroxy-L-lysine + Succinate + CO2 (R03376, EC 1.14.11.4). Catalysed by procollagen-lysine,2-oxoglutarate 5-dioxygenase 1: PLOD1 (141953972); procollagen-lysine,2-oxoglutarate 5-dioxygenase 2: PLOD2 (141947012).
* Procollagen 5-hydroxy-L-lysine => 5-(D-Galactosyloxy)-L-lysine-procollagen. UDP-alpha-D-galactose + Procollagen 5-hydroxy-L-lysine <=> UDP + 5-(D-Galactosyloxy)-L-lysine-procollagen (R03380, EC 2.4.1.50). Catalysed by collagen beta-1,O-galactosyltransferase: COLGALT1 (141937176), COLGALT2 (141946759).
* 5-Phosphooxy-L-lysine => L-2-Aminoadipate 6-semialdehyde. 5-Phosphooxy-L-lysine + H2O <=> L-2-Aminoadipate 6-semialdehyde + Ammonia + Orthophosphate (R10270, EC 4.2.3.134). Catalysed by 5-phosphonooxy-L-lysine phospho-lyase: PHYKPL (141949602).
* Protein lysine => Protein N6-methyl-L-lysine. Protein lysine + S-Adenosyl-L-methionine <=> Protein N6-methyl-L-lysine + S-Adenosyl-L-homocysteine (R03875, EC 2.1.1.354, 2.1.1.355, 2.1.1.356, 2.1.1.357, 2.1.1.359, 2.1.1.360, 2.1.1.361, 2.1.1.364, 2.1.1.367, 2.1.1.370, 2.1.1.371, 2.1.1.60). Catalysed by [histone H3]-lysine9 N-methyltransferase (ecotropic virus integration site 1 protein): MECOM (141947403); [histone H3]-lysine4 N-trimethyltransferase ASH1L: ASH1L (141936411); [histone H3]-lysine4 N-trimethyltransferase MLL1: KMT2A (141935108); [histone H3]-lysine4 N-trimethyltransferase MLL3: KMT2C (141943505); [histone H3]-lysine4 N-trimethyltransferase MLL5: KMT2E (141944018); [histone H3]-lysine9 N-trimethyltransferase SUV39H: SUV39H1 (141938662), SUV39H2 (141943978); [histone H3]-lysine9 N-trimethyltransferase EHMT: EHMT1 (141952939); [histone H3]-lysine4 N-trimethyltransferase SETD1: SETD1B (141951276); [histone H3]-lysine36 N-trimethyltransferase: SETD2 (141944030); [histone H3]-lysine36 N-dimethyltransferase NSD2: NSD2 (141942423); [histone H3]-lysine4 N-dimethyltransferase / [histone H3]-lysine27 N-dimethyltransferase: NSD3 (141935792); [histone H3]-lysine4/36 N-trimethyltransferase SMYD: SMYD3 (141941106), SMYD2 (141941280), SMYD1 (141942061); [histone H3]-lysine79 N-trimethyltransferase: DOT1L (141935555); [histone H4]-lysine20 N-methyltransferase SETD8: KMT5A (141951403); [histone H3]-lysine27 N-trimethyltransferase EZH2: EZH2 (141953858); [histone H3]-lysine4 N-methyltransferase: SETD7 (141942988); [histone H3]-lysine9 N-trimethyltransferase PRDM2: PRDM2 (141953955); [histone H3]-lysine36 N-dimethyltransferase SETMAR: 141947750; [histone H3]-lysine36 N-dimethyltransferase NSD1: NSD1 (141949529); [histone H3]-lysine27 N-trimethyltransferase EZH1: EZH1 (141953232); calmodulin-lysine N-methyltransferase: CAMKMT (141941223); [histone H4]-lysine20 N-methyltransferase PRDM6: PRDM6 (141937387); [histone H3]-lysine9 N-methyltransferase: PRDM16 (141953784).
* Protein N6-methyl-L-lysine => Protein N6,N6-dimethyl-L-lysine. S-Adenosyl-L-methionine + Protein N6-methyl-L-lysine <=> S-Adenosyl-L-homocysteine + Protein N6,N6-dimethyl-L-lysine (R04866, EC 2.1.1.354, 2.1.1.355, 2.1.1.356, 2.1.1.357, 2.1.1.359, 2.1.1.360, 2.1.1.370, 2.1.1.371, 2.1.1.60). Catalysed by [histone H3]-lysine4 N-trimethyltransferase ASH1L: ASH1L; [histone H3]-lysine4 N-trimethyltransferase MLL1: KMT2A; [histone H3]-lysine4 N-trimethyltransferase MLL3: KMT2C; [histone H3]-lysine4 N-trimethyltransferase MLL5: KMT2E; [histone H3]-lysine9 N-trimethyltransferase SUV39H: SUV39H1, SUV39H2; [histone H3]-lysine9 N-trimethyltransferase EHMT: EHMT1; [histone H3]-lysine4 N-trimethyltransferase SETD1: SETD1B; [histone H3]-lysine36 N-trimethyltransferase: SETD2; [histone H3]-lysine36 N-dimethyltransferase NSD2: NSD2; [histone H3]-lysine4 N-dimethyltransferase / [histone H3]-lysine27 N-dimethyltransferase: NSD3; [histone H3]-lysine4/36 N-trimethyltransferase SMYD: SMYD3, SMYD2, SMYD1; [histone H3]-lysine79 N-trimethyltransferase: DOT1L; [histone H3]-lysine27 N-trimethyltransferase EZH2: EZH2; [histone H3]-lysine9 N-trimethyltransferase PRDM2: PRDM2; [histone H3]-lysine36 N-dimethyltransferase SETMAR: 141947750; [histone H3]-lysine36 N-dimethyltransferase NSD1: NSD1; [histone H3]-lysine27 N-trimethyltransferase EZH1: EZH1; calmodulin-lysine N-methyltransferase: CAMKMT.
* Protein N6,N6-dimethyl-L-lysine => Protein N6,N6,N6-trimethyl-L-lysine. S-Adenosyl-L-methionine + Protein N6,N6-dimethyl-L-lysine <=> S-Adenosyl-L-homocysteine + Protein N6,N6,N6-trimethyl-L-lysine (R04867, EC 2.1.1.354, 2.1.1.355, 2.1.1.356, 2.1.1.359, 2.1.1.360, 2.1.1.366, 2.1.1.60). Catalysed by [histone H3]-lysine4 N-trimethyltransferase ASH1L: ASH1L; [histone H3]-lysine4 N-trimethyltransferase MLL1: KMT2A; [histone H3]-lysine4 N-trimethyltransferase MLL3: KMT2C; [histone H3]-lysine4 N-trimethyltransferase MLL5: KMT2E; [histone H3]-lysine9 N-trimethyltransferase SUV39H: SUV39H1, SUV39H2; [histone H3]-lysine9 N-trimethyltransferase EHMT: EHMT1; [histone H3]-N6,N6-dimethyl-lysine9 N-methyltransferase: SETDB1 (141936179); [histone H3]-lysine4 N-trimethyltransferase SETD1: SETD1B; [histone H3]-lysine36 N-trimethyltransferase: SETD2; [histone H3]-lysine36 N-dimethyltransferase NSD2: NSD2; [histone H3]-lysine4 N-dimethyltransferase / [histone H3]-lysine27 N-dimethyltransferase: NSD3; [histone H3]-lysine4/36 N-trimethyltransferase SMYD: SMYD3, SMYD2, SMYD1; [histone H3]-lysine79 N-trimethyltransferase: DOT1L; [histone H3]-lysine27 N-trimethyltransferase EZH2: EZH2; [histone H3]-lysine9 N-trimethyltransferase PRDM2: PRDM2; [histone H3]-lysine36 N-dimethyltransferase NSD1: NSD1; [histone H3]-lysine27 N-trimethyltransferase EZH1: EZH1; calmodulin-lysine N-methyltransferase: CAMKMT.
* N6,N6,N6-Trimethyl-L-lysine => (3S)-3-Hydroxy-N6,N6,N6-trimethyl-L-lysine. N6,N6,N6-Trimethyl-L-lysine + 2-Oxoglutarate + Oxygen <=> (3S)-3-Hydroxy-N6,N6,N6-trimethyl-L-lysine + Succinate + CO2 (R03451, EC 1.14.11.8). Catalysed by trimethyllysine dioxygenase: TMLHE (141949415).
* 4-Trimethylammoniobutanal => 4-Trimethylammoniobutanoate. 4-Trimethylammoniobutanal + NAD+ + H2O <=> 4-Trimethylammoniobutanoate + NADH + H+ (R03283, EC 1.2.1.3, 1.2.1.47). Catalysed by aldehyde dehydrogenase (NAD+): ALDH2 (141951381), ALDH3A2 (141952422); aldehyde dehydrogenase family 9 member A1: ALDH9A1 (141946697); aldehyde dehydrogenase family 7 member A1: ALDH7A1.

Modules complete in this genome
* Lysine degradation, lysine => saccharopine => acetoacetyl-CoA (M00032)
